[NiFe] hydrogenase maturation in Streptomyces echinatus

Class: Protein modification. Proteins placed by automatic annotation (unreviewed entries).

Member. Genes: FHS34_006485 (A0A7W9UTU9)
  C-terminal L-cysteinyl-[HypE protein] + carbamoyl phosphate + ATP + H2O = C-terminal S-carboxamide-L-cysteinyl-[HypE protein] + AMP + phosphate + diphosphate + H(+) [RHEA:55636]
